Ergot alkaloid biosynthesis in Aspergillus fumigatus

Class: Alkaloid biosynthesis. Proteins placed by automatic annotation (unreviewed entries).

Other members. Genes: FS (V5IV98)
